One subsystem of 16bestgem Saccharina latissima FEMALE, a genome-scale metabolic model of Saccharina latissima: 4 reactions and 5 genes.

- S-adenosyl-L-methionine + 3-(all-trans-octaprenyl)benzene-1,2-diol -> H+ + 2-methoxy-6-(all-trans-octaprenyl)phenol + S-adenosyl-L-homocysteine in the cytosol. 2-octaprenyl-6-hydroxyphenyl methylase, encoded by S_latissima_F_contig155_3815_1.
- S-adenosyl-L-methionine + 2-methoxy-6-all trans-octaprenyl-1,4-benzoquinol -> H+ + S-adenosyl-L-homocysteine + 6-methoxy-3-methyl-2-all-trans-octaprenyl-1,4-benzoquinol in the cytosol. 2-Octaprenyl-6-methoxy-benzoquinol methylase, encoded by S_latissima_F_contig1173_1374_1.
- all-trans-octaprenyl diphosphate + 4-Hydroxybenzoate -> 4-hydroxy-3-octaprenylbenzoate + diphosphate in the cytosol. Hydroxybenzoate octaprenyltransferase, encoded by (S_latissima_F_contig230_7153_1) or (S_latissima_F_contig441_11804_1) or (S_latissima_F_contig441_11803_1).
- S-adenosyl-L-methionine + 3-demethylubiquinol-8 -> H+ + ubiquinol-8 + S-adenosyl-L-homocysteine in the cytosol. 3-Dimethylubiquinonol 3-methyltransferase, encoded by S_latissima_F_contig155_3815_1.

Subsystem: ubiquinol-8 biosynthesis (prokaryotic)